Tryptophan metabolism - Burkholderia dolosa
KEGG pathway bdl00380
Organism: Burkholderia dolosa (Prokaryotes > Bacteria > Betaproteobacteria > Burkholderia)
Derived from the reference map by orthology, which does not show that the pathway is active here.
Class: Metabolism > Amino acid metabolism

Tryptophan metabolism, tryptophan => kynurenine => 2-aminomuconate (module M00038, partly present)
1) L-Tryptophan => L-Formylkynurenine. L-Tryptophan + Oxygen <=> L-Formylkynurenine (R00678, EC 1.13.11.11). Catalysed by tryptophan 2,3-dioxygenase: kynA (AK34_505).
2) L-Formylkynurenine => L-Kynurenine. L-Formylkynurenine + H2O <=> Formate + L-Kynurenine (R01959, EC 3.5.1.9). Catalysed by arylformamidase: kynB (AK34_507).
3) L-Kynurenine => 3-Hydroxy-L-kynurenine. Reaction R01960. No gene is listed for this step.
4) 3-Hydroxy-L-kynurenine => 3-Hydroxyanthranilate. 3-Hydroxy-L-kynurenine + H2O <=> 3-Hydroxyanthranilate + L-Alanine (R02668, EC 3.7.1.3). Catalysed by kynureninase: kynU (AK34_506).
5) 3-Hydroxyanthranilate => 2-Amino-3-carboxymuconate semialdehyde. Reaction R02665. No gene is listed for this step.
6) 2-Amino-3-carboxymuconate semialdehyde => 2-Aminomuconate semialdehyde. 2-Amino-3-carboxymuconate semialdehyde <=> 2-Aminomuconate semialdehyde + CO2 (R04323, EC 4.1.1.45). Catalysed by aminocarboxymuconate-semialdehyde decarboxylase: AK34_5641.
7) 2-Aminomuconate semialdehyde => 2-Aminomuconate. Reaction R03889. No gene is listed for this step.

Further reactions
* 3-Hydroxyanthranilate => Cinnavalininate. 2 3-Hydroxyanthranilate + 4 Oxygen <=> Cinnavalininate + 2 Superoxide + 2 Hydrogen peroxide + 2 H+ (R02670, EC 1.11.1.21, 1.11.1.6). Catalysed by catalase: AK34_3063; catalase-peroxidase: katG (AK34_2425).
* Indole-3-acetaldehyde => Indole-3-acetate. Indole-3-acetaldehyde + NAD+ + H2O <=> Indole-3-acetate + NADH + H+ (R02678, EC 1.2.1.3). Catalysed by aldehyde dehydrogenase (NAD+): AK34_4380, AK34_5724, AK34_666.
* (Indol-3-yl)acetamide => Indole-3-acetate. (Indol-3-yl)acetamide + H2O <=> Indole-3-acetate + Ammonia (R03096, EC 3.5.1.4). Catalysed by amidase: AK34_2878, AK34_3798, AK34_4854, AK34_5509.
* L-Formylkynurenine => Formylanthranilate. L-Formylkynurenine + H2O <=> Formylanthranilate + L-Alanine (R03936, EC 3.7.1.3). Catalysed by kynureninase: kynU.
* Formylanthranilate => Anthranilate. Formylanthranilate + H2O <=> Formate + Anthranilate (R00988, EC 3.5.1.9). Catalysed by arylformamidase: kynB.
* L-Kynurenine => Anthranilate. L-Kynurenine + H2O <=> Anthranilate + L-Alanine (R00987, EC 3.7.1.3). Catalysed by kynureninase: kynU.
* 2-Oxoadipate => Glutaryl-CoA. 2-Oxoadipate + CoA + NAD+ <=> Glutaryl-CoA + CO2 + NADH + H+ (R01933, EC 1.2.1.-). Catalysed by dihydrolipoyl dehydrogenase: lpdA (AK34_1660), lpdA (AK34_972); 2-oxoglutarate dehydrogenase E2 component (dihydrolipoamide succinyltransferase): sucB (AK34_1661).
* Glutaryl-CoA => Crotonoyl-CoA. Glutaryl-CoA + Electron-transferring flavoprotein <=> Crotonoyl-CoA + Reduced electron-transferring flavoprotein + CO2 (R02488, EC 1.3.8.6). Catalysed by glutaryl-CoA dehydrogenase: AK34_2359.
* Crotonoyl-CoA => (S)-3-Hydroxybutanoyl-CoA. (S)-3-Hydroxybutanoyl-CoA <=> Crotonoyl-CoA + H2O (R03026, EC 4.2.1.17). Catalysed by enoyl-CoA hydratase: AK34_2603.
* Acetoacetyl-CoA => Acetyl-CoA. 2 Acetyl-CoA <=> CoA + Acetoacetyl-CoA (R00238, EC 2.3.1.9). Catalysed by acetyl-CoA C-acetyltransferase: AK34_1335, AK34_333, AK34_5292, AK34_5311.
* 5-Hydroxy-N-formylkynurenine => 5-Hydroxykynurenine. 5-Hydroxy-N-formylkynurenine + H2O <=> 5-Hydroxykynurenine + Formate (R04911, EC 3.5.1.9). Catalysed by arylformamidase: kynB.
* 5-Hydroxyindoleacetaldehyde => 5-Hydroxyindoleacetate. 5-Hydroxyindoleacetaldehyde + NAD+ + H2O <=> 5-Hydroxyindoleacetate + H+ + NADH (R04903, EC 1.2.1.3). Catalysed by aldehyde dehydrogenase (NAD+): AK34_4380, AK34_5724, AK34_666.
